Organism: Butyricicoccus porcorum. Proteins placed by automatic annotation (unreviewed entries).

Sub-pathway: L-methionine from S-methyl-5-thio-alpha-D-ribose 1-phosphate
Step 1 of 6: S-methyl-5-thioribose-1-phosphate isomerase (EC 5.3.1.23). Genes: mtnA (CBW42_04480, A0A252F501)
  5-(methylsulfanyl)-alpha-D-ribose 1-phosphate = 5-(methylsulfanyl)-D-ribulose 1-phosphate [RHEA:19989]

Not placed at a step:
Other members. Genes: CBW42_00030 (A0A252F7A1)

Pathway: L-methionine biosynthesis via salvage pathway (amino-acid biosynthesis) in Butyricicoccus porcorum.
